One subsystem of EMBL GEMs Mucilaginibacter lappiensis ATCC BAA 1855, a genome-scale metabolic model of Mucilaginibacter lappiensis ATCC BAA 1855: 5 reactions and 10 genes.
The model file names no subsystems; reactions are grouped by the subsystem or pathway that their identifiers have in BiGG, VMH, KEGG or MetaCyc, so a group may be only a fragment of its pathway.

1. Glycerol-3-phosphate dehydrogenase (FAD), EC 1.1.99.5
   FAD + Glycerol 3-phosphate => Dihydroxyacetone phosphate + FADH2  (cytosol)
   Genes: WP_076375377.1

2. Gamma-hydroxybutyrate dehydrogenase (NADPH), EC 1.1.1.-, 1.1.1.
   H+ + NADPH + Succinic semialdehyde <=> Gamma-hydroxybutyrate + NADP+  (cytosol)
   Genes: WP_076375824.1

3. Inositol 2-dehydrogenase, EC 1.1.1.18
   Myo-Inositol + NAD+ => H+ + NADH + 2-Inosose  (cytosol)
   Genes: WP_076370291.1 or WP_076374406.1 or WP_076378373.1

4. 3-oxoacid CoA-transferase (Succinyl-CoA: acetoacetate), EC 2.8.3.5
   Acetoacetate + Succinyl-CoA => Acetoacetyl-CoA + Succinate  (cytosol)
   Genes: WP_076372550.1 or (WP_076372550.1 and WP_076372551.1)

5. Fumarate reductase / succinate dehydrogenase (irreversible) (periplasmic, membrane potential dissipating)
   Menaquinone 8 [cytosol] + Succinate [cytosol] + 2 H+ [periplasm] => Fumarate [cytosol] + 2 H+ [cytosol] + Menaquinol 8 [cytosol]
   Genes: WP_076371257.1 and WP_076371259.1 and WP_076371261.1

Genes: WP_076371257.1, WP_076371259.1, WP_076371261.1, WP_076375377.1, WP_076375824.1, WP_076370291.1, WP_076374406.1, WP_076378373.1, WP_076372550.1, WP_076372551.1

Subsystem: Central Metabolism